3-deoxy-D-manno-octulosonate biosynthesis in Mesorhizobium australicum

Class: Carbohydrate biosynthesis. Proteins placed by automatic annotation (unreviewed entries).

Sub-pathway: 3-deoxy-D-manno-octulosonate from D-ribulose 5-phosphate
Step 2 of 3: 3-deoxy-8-phosphooctulonate synthase (EC 2.5.1.55). Genes: kdsA (SAMN02982922_3731, A0A1X7PBG6)
  D-arabinose 5-phosphate + phosphoenolpyruvate + H2O = 3-deoxy-alpha-D-manno-2-octulosonate-8-phosphate + phosphate [RHEA:14053]
